Organism: Elaeis guineensis
Source: OilpalmCyc enzyme list, placed on PMN pathways by enzyme name (computationally predicted pathway/genome database)

Steps:
1. L-homoserine + ATP => H+ + O-phospho-L-homoserine + ADP (EC 2.7.1.39)
   enzyme: homoserine kinase, encoded by p5.00_sc00014_p0239, p5.00_sc00017_p0029, p5.00_sc00001_p0137
2. L-cysteine + O-phospho-L-homoserine => L-cystathionine + phosphate (EC 2.5.1.48)
   no enzyme is linked to this step in the database
3. L-cystathionine => 2-aminoprop-2-enoate + L-homocysteine (EC 4.4.1.8)
   no enzyme is linked to this step in the database
4. 2-aminoprop-2-enoate => 2-iminopropanoate (spontaneous)
5. 2-iminopropanoate + H2O => pyruvate + ammonium (EC 3.5.99.10; spontaneous)
   enzyme: 2-iminopropanoate deaminase, encoded by p5.00_sc00225_p0013
6. 5-methyltetrahydropteroyl tri-L-glutamate + L-homocysteine => tetrahydropteroyl tri-L-glutamate + L-methionine (EC 2.1.1.14)
   enzyme: cobalamin-independent homocysteine transmethylase, encoded by p5.00_sc00170_p0007, p5.00_sc00004_p0417, p5.00_sc00783_p0001, p5.00_sc01107_p0001
   follows step 3

Genes (8): p5.00_sc00014_p0239, p5.00_sc00017_p0029, p5.00_sc00001_p0137, p5.00_sc00225_p0013, p5.00_sc00170_p0007, p5.00_sc00004_p0417, p5.00_sc00783_p0001, p5.00_sc01107_p0001

The pathway described above is: L-methionine biosynthesis II (plants)

Identifier: PWY-702
Synonyms: L-methionine biosynthesis via O-phospho-homoserine
Pathway class: L-methionine De Novo Biosynthesis
Part of: superpathway of L-lysine, L-threonine and L-methionine biosynthesis II
Evidence in the reference record: computational

Summary (from the reference record of this pathway):
Methionine biosynthesis in plants differs from that in microorganisms. O-phospho-homoserine, instead of O-succinyl-homoserine, is the intermediate converting homoserine to cystathionine. Plants can utilize 5-methyltetrahydropteroyltriglutamate, S-methylmethionine, and S-adenosylmethionine as methyl donors in converting homocysteine to methionine.
